A KEGG organism pathway
Organism: Apium graveolens (celery) (Eukaryotes > Plants > Eudicots > Parsley family)
Derived from the reference map by orthology, which does not show that the pathway is active here.
Only part of this genome's gene assignments is listed here.

[Genes]
- 141688834: mitogen-activated protein kinase kinase 1 [K04368; EC 2.7.12.2]
- 141672067: rac-like GTP-binding protein 5 [K04392]

The pathway described above: Toll-like receptor signaling pathway - Apium graveolens (celery)
KEGG pathway agrv04620
Class: Organismal Systems > Immune system
